Lipopolysaccharide biosynthesis - Leptospira kirschneri
KEGG pathway lkr00540
Organism: Leptospira kirschneri (Prokaryotes > Bacteria > Spirochaetota > Leptospira)
Projected from a reference pathway through KEGG orthologs, so not all of it need apply to this organism.
Class: Metabolism > Glycan biosynthesis and metabolism

[KDO2-lipid A biosynthesis, Raetz pathway, LpxL-LpxM type (module M00060, partly present)]
1. UDP-N-acetyl-alpha-D-glucosamine => UDP-3-O-(3-hydroxytetradecanoyl)-N-acetylglucosamine. (3R)-3-Hydroxytetradecanoyl-[acyl-carrier protein] + UDP-N-acetyl-alpha-D-glucosamine <=> Acyl-carrier protein + UDP-3-O-(3-hydroxytetradecanoyl)-N-acetylglucosamine (R04567, EC 2.3.1.129). Catalysed by UDP-N-acetylglucosamine acyltransferase: lpxA (FH602_07525).
2. UDP-3-O-(3-hydroxytetradecanoyl)-N-acetylglucosamine => UDP-3-O-(3-hydroxytetradecanoyl)-D-glucosamine. UDP-3-O-(3-hydroxytetradecanoyl)-N-acetylglucosamine + H2O <=> UDP-3-O-(3-hydroxytetradecanoyl)-D-glucosamine + Acetate (R04587, EC 3.5.1.108). Catalysed by UDP-3-O-[3-hydroxymyristoyl] N-acetylglucosamine deacetylase: lpxC (FH602_16590).
3. UDP-3-O-(3-hydroxytetradecanoyl)-D-glucosamine => UDP-2,3-bis(3-hydroxytetradecanoyl)glucosamine. UDP-3-O-(3-hydroxytetradecanoyl)-D-glucosamine + (3R)-3-Hydroxytetradecanoyl-[acyl-carrier protein] <=> UDP-2,3-bis(3-hydroxytetradecanoyl)glucosamine + Acyl-carrier protein (R04550, EC 2.3.1.191). Catalysed by UDP-3-O-[3-hydroxymyristoyl] glucosamine N-acyltransferase: lpxD (FH602_03390), lpxD (FH602_05285).
4. UDP-2,3-bis(3-hydroxytetradecanoyl)glucosamine => Lipid X. UDP-2,3-bis(3-hydroxytetradecanoyl)glucosamine + H2O <=> UMP + Lipid X (R04549, EC 3.6.1.54). Catalysed by UDP-2,3-diacylglucosamine hydrolase: lpxI (FH602_13335).
5. UDP-2,3-bis(3-hydroxytetradecanoyl)glucosamine + Lipid X => Lipid A disaccharide. UDP-2,3-bis(3-hydroxytetradecanoyl)glucosamine + Lipid X <=> UDP + Lipid A disaccharide (R04606, EC 2.4.1.182). Catalysed by lipid-A-disaccharide synthase: lpxB (FH602_13330).
6. Lipid A disaccharide => 2,3,2'3'-Tetrakis(3-hydroxytetradecanoyl)-D-glucosaminyl-1,6-beta-D-glucosamine 1,4'-bisphosphate. ATP + Lipid A disaccharide <=> ADP + 2,3,2'3'-Tetrakis(3-hydroxytetradecanoyl)-D-glucosaminyl-1,6-beta-D-glucosamine 1,4'-bisphosphate (R04657, EC 2.7.1.130). Catalysed by tetraacyldisaccharide 4'-kinase: lpxK (FH602_09665).
7. 2,3,2'3'-Tetrakis(3-hydroxytetradecanoyl)-D-glucosaminyl-1,6-beta-D-glucosamine 1,4'-bisphosphate => 3-Deoxy-D-manno-octulosonyl-lipid IV(A). 2,3,2'3'-Tetrakis(3-hydroxytetradecanoyl)-D-glucosaminyl-1,6-beta-D-glucosamine 1,4'-bisphosphate + CMP-3-deoxy-D-manno-octulosonate <=> 3-Deoxy-D-manno-octulosonyl-lipid IV(A) + CMP (R04658, EC 2.4.99.12). Catalysed by 3-deoxy-D-manno-octulosonic-acid transferase: FH602_14960.
8. 3-Deoxy-D-manno-octulosonyl-lipid IV(A) => KDO2-lipid IVA. 3-Deoxy-D-manno-octulosonyl-lipid IV(A) + CMP-3-deoxy-D-manno-octulosonate <=> KDO2-lipid IVA + CMP (R05074, EC 2.4.99.13). Catalysed by 3-deoxy-D-manno-octulosonic-acid transferase: FH602_14960.
9. KDO2-lipid IVA => Lauroyl-KDO2-lipid IV(A). Dodecanoyl-[acyl-carrier protein] + KDO2-lipid IVA <=> Lauroyl-KDO2-lipid IV(A) + Acyl-carrier protein (R05146, EC 2.3.1.241). Catalysed by Kdo2-lipid IVA lauroyltransferase/acyltransferase: FH602_07215.
10. Lauroyl-KDO2-lipid IV(A) => KDO2-lipid A. Reaction R05075. No gene is listed for this step.

[Further reactions]
Octadecanoyl-[acyl-carrier protein] + H. pylori KDO2-lipid IVA <=> Stearoyl-KDO2-lipid IVA + Acyl-carrier protein (R12193, EC 2.3.1.-). Catalysed by Kdo2-lipid IVA lauroyltransferase/acyltransferase: FH602_07215.
3-Deoxy-D-manno-octulosonyl-lipid IV(A) + CMP-3-deoxy-D-manno-octulosonate <=> Di[3-deoxy-D-manno-octulosonyl]-lipid IV(A) + CMP (R06285, EC 2.4.99.13). Catalysed by 3-deoxy-D-manno-octulosonic-acid transferase: FH602_14960.

[Other genes on the map]
FH602_11825: glycosyltransferase family 9 protein [K02843; EC 2.4.99.24]
